Organism: Cajanus cajan
Source: PlantRegMap
Method: promoter motif matches that lie in conserved elements or pass the FunTFBS conservation filter

Targets with a functional binding site (FunTFBS) (18):
C.cajan_21788, C.cajan_11025, C.cajan_38116, C.cajan_43764, C.cajan_02668, C.cajan_30550, C.cajan_32124, C.cajan_30871, C.cajan_08145, C.cajan_35832, C.cajan_28266, C.cajan_01313, C.cajan_00270, C.cajan_31819, C.cajan_24670, C.cajan_00238, C.cajan_41411, C.cajan_10587

Targets with a motif in a conserved element (129):
C.cajan_39614, C.cajan_21052, C.cajan_24776, C.cajan_27745, C.cajan_38089, C.cajan_08237, C.cajan_00057, C.cajan_37925, C.cajan_14036, C.cajan_37310, C.cajan_27163, C.cajan_10667, C.cajan_18094, C.cajan_28905, C.cajan_12524, C.cajan_08993, C.cajan_10238, C.cajan_18556, C.cajan_28063, C.cajan_03699, C.cajan_35612, C.cajan_01078, C.cajan_43529, C.cajan_00725, C.cajan_10785,
C.cajan_11235, C.cajan_05826, C.cajan_21317, C.cajan_22980, C.cajan_41589, C.cajan_30615, C.cajan_28973, C.cajan_37376, C.cajan_04258, C.cajan_07044, C.cajan_27668, C.cajan_15681, C.cajan_26575, C.cajan_02305, C.cajan_31201, C.cajan_13363, C.cajan_08375, C.cajan_34701, C.cajan_27989, C.cajan_09805, C.cajan_32671, C.cajan_29931, C.cajan_27120, C.cajan_19591, C.cajan_28636,
C.cajan_01884, C.cajan_09188, C.cajan_34385, C.cajan_42664, C.cajan_19976, C.cajan_46346, C.cajan_44433, C.cajan_10360, C.cajan_19017, C.cajan_12880, C.cajan_04088, C.cajan_05568, C.cajan_16842, C.cajan_42806, C.cajan_29609, C.cajan_26180, C.cajan_15050, C.cajan_24780, C.cajan_05733, C.cajan_15684, C.cajan_12887, C.cajan_22444, C.cajan_27608, C.cajan_38904, C.cajan_05581,
C.cajan_00074, C.cajan_17143, C.cajan_22541, C.cajan_03919, C.cajan_30664, C.cajan_06130, C.cajan_18821, C.cajan_21357, C.cajan_12261, C.cajan_32673, C.cajan_37991, C.cajan_24017, C.cajan_13362, C.cajan_44473, C.cajan_34642, C.cajan_42907, C.cajan_25665, C.cajan_24266, C.cajan_08559, C.cajan_13731, C.cajan_34856, C.cajan_17337, C.cajan_25432, C.cajan_09577, C.cajan_13598,
C.cajan_13270, C.cajan_09909, C.cajan_08657, C.cajan_16803, C.cajan_00480, C.cajan_01908, C.cajan_15131, C.cajan_35251, C.cajan_05371, C.cajan_07035, C.cajan_19996, C.cajan_07914, C.cajan_07254, C.cajan_24038, C.cajan_38909, C.cajan_30877, C.cajan_08321, C.cajan_15556, C.cajan_34692, C.cajan_08877, C.cajan_07970, C.cajan_24244, C.cajan_01702, C.cajan_17736, C.cajan_25816,
C.cajan_41544, C.cajan_44519, C.cajan_10181, C.cajan_09545

Regulon: C.cajan_40504 targets
